Organism: Mus musculus (translated from human by orthology)
Evidence: text mining, prediction, high-throughput screens or automatic expansion of pathway diagrams; not curated as such by hand

Text-mined or predicted regulation:
1. E2f4 (Transcription factor E2F4) regulates transcription of [this gene product] [HTRIdb, PAZAR, DoRothEA confidence D; PMID 17531812]
2. Transcription factors without a cited paper, each regulates transcription of [this gene product]: Cebpa, Ctcf, Egr1, Ets1, Tfap2c [PAZAR, DoRothEA confidence D]; Myc, Six5 [ENCODE-proximal]; Thap11 [HOCOMOCO, ReMap, DoRothEA confidence C]

Target: Zfp605
Identifier: D3Z778